# Nucleotide excision repair - Streptococcus parasuis
KEGG pathway spab03420
Organism: Streptococcus parasuis (Prokaryotes > Bacteria > Bacilli > Streptococcus)
Derived from the reference map by orthology, which does not show that the pathway is active here.
Class: Genetic Information Processing > Replication and repair

## Genes
* mfd (KQ224_06730): transcription-repair coupling factor [K03723; EC 5.6.2.4]
* uvrA (KQ224_02390): excinuclease ABC subunit UvrA [K03701]
* uvrA (KQ224_04405): excinuclease ABC subunit UvrA [K03701]
* uvrB (KQ224_01380): excinuclease ABC subunit [K03702]
* uvrC (KQ224_00605): excinuclease ABC subunit UvrC [K03703]
* pcrA (KQ224_01820): DNA helicase PcrA [K03657; EC 5.6.2.4]
* polA (KQ224_10070): DNA polymerase I [K02335; EC 2.7.7.7]
* ligA (KQ224_10970): NAD-dependent DNA ligase LigA [K01972; EC 6.5.1.2]
